GMP biosynthesis in Mycetocola lacteus

Class: Purine metabolism. Proteins placed by automatic annotation (unreviewed entries).

Sub-pathway: GMP from XMP (L-Gln route)
Step 1 of 1: GMP synthase (glutamine-hydrolyzing) (EC 6.3.5.2). Genes: guaA (D9V34_03055, A0A3L7AUF7)
  XMP + L-glutamine + ATP + H2O = GMP + L-glutamate + AMP + diphosphate + 2 H(+) [RHEA:11680]
